Vancomycin resistance - Anaplasma centrale
KEGG pathway acn01502
Organism: Anaplasma centrale (Prokaryotes > Bacteria > Alphaproteobacteria > Anaplasma)
The steps and any description are KEGG's general ones. This genome's genes are matched to them by orthology.
Class: Human Diseases > Drug resistance: antimicrobial

## Genes
  ddlB (ACIS_01079): D-alanine--D-alanine ligase [K01921; EC 6.3.2.4]
  murF (ACIS_00533): UDP-N-acetylmuramoylalanyl-D-glutamyl-2,6-diaminopimelate-D-alanyl-D-alanyl ligase [K01929; EC 6.3.2.10]
  mraY (ACIS_00193): phospho-n-acetylmuramoyl-pentapeptide-transferase [K01000; EC 2.7.8.13]
  murG (ACIS_00831): UDP-N-acetylglucosamine--N-acetylmuramyl-(pentapeptide)pyrophosphoryl-undecaprenol N-acetylglucosamine transferase [K02563; EC 2.4.1.227]
